Organism: Sulfuritalea hydrogenivorans sk43H. Proteins placed by automatic annotation (unreviewed entries).

Sub-pathway: GMP from XMP (L-Gln route)
Step 1 of 1: GMP synthase (glutamine-hydrolyzing) (EC 6.3.5.2). Genes: guaA (SUTH_01970, W0SFM6)
  XMP + L-glutamine + ATP + H2O = GMP + L-glutamate + AMP + diphosphate + 2 H(+) [RHEA:11680]

Pathway: GMP biosynthesis (purine metabolism) in Sulfuritalea hydrogenivorans sk43H.
